Galactose metabolism in Tamaricihabitans halophyticus

Class: Carbohydrate metabolism. Proteins placed by automatic annotation (unreviewed entries).

Member: UDP-glucose--hexose-1-phosphate uridylyltransferase (EC 2.7.7.12). Genes: EV191_10578 (A0A4V2SU32)
  alpha-D-galactose 1-phosphate + UDP-alpha-D-glucose = alpha-D-glucose 1-phosphate + UDP-alpha-D-galactose [RHEA:13989]
Member: UDP-glucose 4-epimerase (EC 5.1.3.2). Genes: EV191_102405 (A0A4R2QYC7)
  UDP-alpha-D-glucose = UDP-alpha-D-galactose [RHEA:22168]
